1-deoxy-D-xylulose 5-phosphate biosynthesis in Pacificispira spongiicola

Class: Metabolic intermediate biosynthesis. Proteins placed by automatic annotation (unreviewed entries).

Sub-pathway: 1-deoxy-D-xylulose 5-phosphate from D-glyceraldehyde 3-phosphate and pyruvate
Step 1 of 1: 1-deoxy-D-xylulose-5-phosphate synthase (EC 2.2.1.7). Genes: dxs (HH303_09225, A0A7Y0HG87)
  D-glyceraldehyde 3-phosphate + pyruvate + H(+) = 1-deoxy-D-xylulose 5-phosphate + CO2 [RHEA:12605]
